A KEGG organism pathway
Organism: Humisphaera borealis (Prokaryotes > Bacteria > Planctomycetota > Humisphaera)
The steps and any description are KEGG's general ones. This genome's genes are matched to them by orthology.

[Reaction sequence 1]
1) 3-Phospho-D-glycerate <=> 3-Phosphonooxypyruvate. 3-Phospho-D-glycerate + NAD+ <=> 3-Phosphonooxypyruvate + NADH + H+ (R01513, EC 1.1.1.95). Catalysed by D-3-phosphoglycerate dehydrogenase / 2-oxoglutarate reductase: IPV69_04815, IPV69_15475.
2) 3-Phosphonooxypyruvate <=> O-Phospho-L-serine. O-Phospho-L-serine + 2-Oxoglutarate <=> 3-Phosphonooxypyruvate + L-Glutamate (R04173, EC 2.6.1.52). Catalysed by phosphoserine aminotransferase: serC (IPV69_03405).
3) O-Phospho-L-serine => L-Serine. O-Phospho-L-serine + H2O <=> L-Serine + Orthophosphate (R00582, EC 3.1.3.3). Catalysed by phosphoserine phosphatase: serB (IPV69_17105).

[Reaction sequence 2]
1) Glycine + Lipoylprotein <=> [Protein]-S8-aminomethyldihydrolipoyllysine + CO2 (R03425, EC 1.4.4.2). Catalysed by glycine cleavage system P protein (glycine dehydrogenase): gcvP (IPV69_19235).
2) [Protein]-S8-aminomethyldihydrolipoyllysine + Tetrahydrofolate <=> Dihydrolipoylprotein + 5,10-Methylenetetrahydrofolate + Ammonia (R04125, EC 2.1.2.10). Catalysed by glycine cleavage system T protein (aminomethyltransferase): gcvT (IPV69_19225).
3) Dihydrolipoylprotein => Lipoylprotein. Dihydrolipoylprotein + NAD+ <=> Lipoylprotein + NADH + H+ (R03815, EC 1.8.1.4). Catalysed by dihydrolipoyl dehydrogenase: lpdA (IPV69_05350), lpdA (IPV69_22215).
4) From the substrate of step 2: Glycine + Tetrahydrofolate => Ammonia + 5,10-Methylenetetrahydrofolate. Glycine + Tetrahydrofolate + NAD+ <=> 5,10-Methylenetetrahydrofolate + Ammonia + CO2 + NADH + H+ (R01221, EC 1.4.1.27). Catalysed by glycine cleavage system P protein (glycine dehydrogenase): gcvP; dihydrolipoyl dehydrogenase: lpdA; glycine cleavage system T protein (aminomethyltransferase): gcvT; glycine cleavage system H protein: gcvH (IPV69_19230), IPV69_20755.

[Reaction sequence 3 (genes listed for only part of it)]
1) L-Aspartate => 4-Phospho-L-aspartate. ATP + L-Aspartate <=> ADP + 4-Phospho-L-aspartate (R00480, EC 2.7.2.4). Catalysed by aspartate kinase: IPV69_17570.
2) 4-Phospho-L-aspartate => L-Aspartate 4-semialdehyde. L-Aspartate 4-semialdehyde + Orthophosphate + NADP+ <=> 4-Phospho-L-aspartate + NADPH + H+ (R02291, EC 1.2.1.11). Catalysed by aspartate-semialdehyde dehydrogenase: IPV69_12605.
3) L-Aspartate 4-semialdehyde <=> L-Homoserine. L-Homoserine + NAD+ <=> L-Aspartate 4-semialdehyde + NADH + H+ (R01773, EC 1.1.1.3). Catalysed by homoserine dehydrogenase: IPV69_12665. Alternatively: L-Homoserine + NADP+ <=> L-Aspartate 4-semialdehyde + NADPH + H+ (R01775, EC 1.1.1.3). Catalysed by homoserine dehydrogenase: IPV69_12665.
4) L-Homoserine => O-Phospho-L-homoserine. Reaction R01771. No gene is listed for this step.
5) O-Phospho-L-homoserine => L-Threonine. O-Phospho-L-homoserine + H2O <=> L-Threonine + Orthophosphate (R01466, EC 4.2.3.1). Catalysed by threonine synthase: IPV69_01110, thrC (IPV69_18630), IPV69_21415.

[Reaction sequence 4 (genes listed for only part of it)]
1) Betaine => N,N-Dimethylglycine. Reaction R13016. No gene is listed for this step.
2) N,N-Dimethylglycine => Sarcosine. Reaction R01564 or R01565 or R13028. No gene is listed for this step.
3) Sarcosine => Glycine. Sarcosine + H2O + Oxygen <=> Glycine + Formaldehyde + Hydrogen peroxide (R00610, EC 1.5.3.1). Catalysed by sarcosine oxidase: solA (IPV69_19980).
4) Glycine <=> L-Serine. 5,10-Methylenetetrahydrofolate + Glycine + H2O <=> Tetrahydrofolate + L-Serine (R00945, EC 2.1.2.1). Catalysed by glycine hydroxymethyltransferase: IPV69_15660.
5) L-Serine => Pyruvate. L-Serine <=> Pyruvate + Ammonia (R00220, EC 4.3.1.19). Catalysed by threonine dehydratase: IPV69_01950.

[Further reactions]
- L-Threonine <=> Glycine. L-Threonine <=> Glycine + Acetaldehyde (R00751, EC 4.1.2.48). Catalysed by threonine aldolase: IPV69_11550.
- Glycine <=> L-2-Amino-3-oxobutanoic acid. Acetyl-CoA + Glycine <=> CoA + L-2-Amino-3-oxobutanoic acid (R00371, EC 2.3.1.29). Catalysed by glycine C-acetyltransferase: IPV69_20905.
- Glycine <=> L-Allothreonine. L-Allothreonine <=> Glycine + Acetaldehyde (R06171, EC 4.1.2.48). Catalysed by threonine aldolase: IPV69_11550.
- L-Threonine => 2-Oxobutanoate. L-Threonine <=> 2-Oxobutanoate + Ammonia (R00996, EC 4.3.1.19). Catalysed by threonine dehydratase: IPV69_01950.
- L-Threonine => L-2-Amino-3-oxobutanoic acid. L-Threonine + NAD+ <=> L-2-Amino-3-oxobutanoic acid + NADH + H+ (R01465, EC 1.1.1.103). Catalysed by threonine 3-dehydrogenase: tdh (IPV69_20900).
- L-Serine => Phosphatidylserine. CDP-diacylglycerol + L-Serine <=> CMP + Phosphatidylserine (R01800, EC 2.7.8.8). Catalysed by CDP-diacylglycerol---serine O-phosphatidyltransferase: IPV69_02605.
- L-Serine => L-Tryptophan. L-Serine + Indoleglycerol phosphate <=> L-Tryptophan + D-Glyceraldehyde 3-phosphate + H2O (R02722, EC 4.2.1.20). Catalysed by tryptophan synthase alpha chain: IPV69_03355; tryptophan synthase beta chain: trpB (IPV69_02700).
- D-Glycerate => 2-Phospho-D-glycerate. D-Glycerate + ATP <=> 2-Phospho-D-glycerate + ADP (R08572, EC 2.7.1.165). Catalysed by glycerate 2-kinase: IPV69_08325.
- 2-Phospho-D-glycerate <=> 3-Phospho-D-glycerate (R01518, EC 5.4.2.12). Catalysed by 2,3-bisphosphoglycerate-independent phosphoglycerate mutase: IPV69_12090; 2,3-bisphosphoglycerate-independent phosphoglycerate mutase: IPV69_12670.

Name of this pathway: Glycine, serine and threonine metabolism - Humisphaera borealis
KEGG pathway hbs00260
Class: Metabolism > Amino acid metabolism

[Modules complete in this genome]
- Serine biosynthesis, glycerate-3P => serine (M00020)
- Glycine cleavage system (M00621)
